Glycerol degradation via glycerol kinase pathway in Pilimelia terevasa

Class: Polyol metabolism. Proteins placed by automatic annotation (unreviewed entries).

Sub-pathway: sn-glycerol 3-phosphate from glycerol
Step 1 of 1: glycerol kinase (EC 2.7.1.30). Genes: glpK (GCM10010124_07680, A0A8J3FEM4)
  glycerol + ATP = sn-glycerol 3-phosphate + ADP + H(+) [RHEA:21644]
